Activation of Ca-permeable Kainate Receptor

Organism: Bos taurus
Source: Reactome R-BTA-451308; GO: chemical synaptic transmission (GO:0007268)

Inferred computationally, by protein orthology, from the curated human pathway; names of forms and residue numbers follow that pathway's proteins.

PMID: 10718099

Parent pathway: Ionotropic activity of kainate receptors

Steps in order:

Step 1: kainate receptor binds glutamate
Inputs: Kainate Receptors [plasma membrane] + L-Glu [extracellular region]
Outputs: Kainate receptor-glutamate complex [plasma membrane]
Where:
  Kainate Receptors = any of GRIK 2 homomer, GRIK 3 homomer, GRIK1 homomer, GRIK1 and 2 heterotetramer, GRIK4 heteromer with GRIK1/2/3, GRIK5 heteromer with GRIk1/2/3
  GRIK 2 homomer = complex of 4 GRIK2, 4 GRIK2 interacting proteins, 2 Cl-
  GRIK2 interacting proteins = complex of A0A3Q1MR28, DLG4, DLG3, NCALD, DLG1
  GRIK 3 homomer = complex of 4 A0A3Q1M9Y0, 2 Cl-
  GRIK1 homomer = complex of 4 GRIK1, 2 Cl-
  GRIK1 and 2 heterotetramer = complex of 2 GRIK2, 2 GRIK1, 2 Cl-
  GRIK4 heteromer with GRIK1/2/3 = complex of 2 GRIK4 interacting proteins, 2 GRIK4, 2 GRIK1, GRIK2, GRIK3, 2 Cl-
  GRIK4 interacting proteins = complex of DLG4, DLG3
  GRIK1, GRIK2, GRIK3 = any of GRIK1, GRIK2, A0A3Q1M9Y0
  GRIK5 heteromer with GRIk1/2/3 = complex of 2 GRIK5, 2 GRIK1, GRIK2, GRIK3, 2 Cl-
  L-Glu = L-glutamate(1-)
  Kainate receptor-glutamate complex = complex of Kainate Receptors, L-Glu
PMID: 19342380
Followed by: step 2

Step 2: Activation of Ca-permeable Kainate receptors
Inputs: Ca2+ [extracellular region]
Outputs: Ca2+ [cytosol]
Catalysed by: Kainate receptor-glutamate complex [plasma membrane], ligand-gated monoatomic ion channel activity
PMID: 9625352, 8782898

Participating genes (10): A0A3Q1M9Y0, A0A3Q1MR28, DLG1, DLG3, DLG4, GRIK1, GRIK2, GRIK4, GRIK5, NCALD